Organism: Buchnera aphidicola (Nipponaphis monzeni). Proteins placed by automatic annotation (unreviewed entries).

Other members. Genes: acpP (BUCNMO_274, A0A455TAG3)

Pathway: KDO(2)-lipid A biosynthesis (glycolipid biosynthesis) in Buchnera aphidicola (Nipponaphis monzeni).
